DTTP biosynthesis in Phlebiopsis gigantea 11061_1 CR5-6

Class: Pyrimidine metabolism. Proteins placed by automatic annotation (unreviewed entries).

Member: thymidylate synthase (EC 2.1.1.45). Genes: PHLGIDRAFT_36971 (A0A0C3NHR1)
  dUMP + (6R)-5,10-methylene-5,6,7,8-tetrahydrofolate = 7,8-dihydrofolate + dTMP [RHEA:12104]
